Pathway: Methane metabolism - Mycolicibacterium helvum
KEGG pathway mhev00680
Organism: Mycolicibacterium helvum (Prokaryotes > Bacteria > Actinomycetota > Mycolicibacterium)
The steps and any description are KEGG's general ones. This genome's genes are matched to them by orthology.
Class: Metabolism > Energy metabolism

Methane is metabolized principally by methanotrophs and methanogens in the global carbon cycle. Methanotrophs consume methane as the only source of carbon, while methanogens produce methane as a metabolic byproduct. Methylotrophs, which are microorganisms that can obtain energy for growth by oxidizing one-carbon compounds, such as methanol and methane, are situated between methanotrophs and methanogens. Methanogens can obtain energy for growth by converting a limited number of substrates to methane under anaerobic conditions. Three types of methanogenic pathways are known: CO2 to methane, methanol to methane, and acetate to methane. Methanogens use 2-mercaptoethanesulfonate (CoM; coenzyme M) as the terminal methyl carrier in methanogenesis and have four enzymes for CoM biosynthesis. Coenzyme B-Coenzyme M heterodisulfide reductase (Hdr), requiring for the final reaction steps of methanogenic pathway, is divided into two types: cytoplasmic HdrABC in most methanogens and membrane-bound HdrED in Methanosarcina species. In methanotrophs and methyltrophs methane is oxidized to form formaldehyde, which is at the diverging point for further oxidation to CO2 for energy source and assimilation for biosynthesis. There are three pathways that convert formaldehyde to C2 or C3 compounds: serine pathway, ribulose monophosphate pathway, and xylulose monophosphate pathway. The first two pathways are found in prokaryotes and the third is found in yeast. As a special case of methylotrophs, various amines can be used as carbon sources in trimethylamine metabolism.

[Formaldehyde assimilation, ribulose monophosphate pathway (module M00345, partly present)]
Step 1: D-Ribulose 5-phosphate + Formaldehyde => D-arabino-Hex-3-ulose 6-phosphate. Reaction R05338. No gene is listed for this step.
Step 2: D-arabino-Hex-3-ulose 6-phosphate => D-Fructose 6-phosphate. Reaction R05339. No gene is listed for this step.
Step 3: D-Fructose 6-phosphate => D-Fructose 1,6-bisphosphate. ATP + D-Fructose 6-phosphate <=> ADP + D-Fructose 1,6-bisphosphate (R00756, EC 2.7.1.11). Catalysed by 6-phosphofructokinase 2: MHEL_04590; ATP-dependent phosphofructokinase / diphosphate-dependent phosphofructokinase: pfkA (MHEL_42120).
Step 4: D-Fructose 1,6-bisphosphate <=> D-Glyceraldehyde 3-phosphate. D-Fructose 1,6-bisphosphate <=> Glycerone phosphate + D-Glyceraldehyde 3-phosphate (R01068, EC 4.1.2.13). Catalysed by fructose-bisphosphate aldolase, class I: MHEL_34700; fructose-bisphosphate aldolase, class II: fbaA (MHEL_16410), MHEL_49730; fructose-bisphosphate aldolase / 2-amino-3,7-dideoxy-D-threo-hept-6-ulosonate synthase: MHEL_37860.

[Further reactions]
* Glycine => L-Serine. 5,10-Methylenetetrahydrofolate + Glycine + H2O <=> Tetrahydrofolate + L-Serine (R00945, EC 2.1.2.1). Catalysed by glycine hydroxymethyltransferase: glyA (MHEL_10230), glyA2 (MHEL_37910).
* 2-Phospho-D-glycerate <=> Phosphoenolpyruvate. 2-Phospho-D-glycerate <=> Phosphoenolpyruvate + H2O (R00658, EC 4.2.1.11). Catalysed by enolase 1/2/3: eno_1 (MHEL_33520), eno_2 (MHEL_40760).
* Phosphoenolpyruvate => Oxaloacetate. Orthophosphate + Oxaloacetate <=> H2O + Phosphoenolpyruvate + CO2 (R00345, EC 4.1.1.31). Catalysed by phosphoenolpyruvate carboxylase: ppc (MHEL_48530).
* D-Fructose 1,6-bisphosphate => D-Fructose 6-phosphate. D-Fructose 1,6-bisphosphate + H2O <=> D-Fructose 6-phosphate + Orthophosphate (R00762, EC 3.1.3.11). Catalysed by fructose-1,6-bisphosphatase II: glpX (MHEL_10170).
* L-Serine => 5,10-Methylenetetrahydromethanopterin. L-Serine + 5,6,7,8-Tetrahydromethanopterin <=> 5,10-Methylenetetrahydromethanopterin + Glycine + H2O (R09099, EC 2.1.2.1). Catalysed by glycine hydroxymethyltransferase: glyA, glyA2.
* S-(Hydroxymethyl)glutathione => S-Formylglutathione. S-(Hydroxymethyl)glutathione + NAD+ <=> S-Formylglutathione + NADH + H+ (R06983, EC 1.1.1.284). Catalysed by S-(hydroxymethyl)glutathione dehydrogenase / alcohol dehydrogenase: MHEL_28820, MHEL_37500.
* Methylamine => N-Methyl-L-glutamate. Methylamine + L-Glutamate <=> Ammonia + N-Methyl-L-glutamate (R01586, EC 2.1.1.21). Catalysed by methylamine---glutamate N-methyltransferase subunit A: MHEL_25960; methylamine---glutamate N-methyltransferase subunit B: MHEL_25950; methylamine---glutamate N-methyltransferase subunit C: MHEL_25940.

[Compounds on the reference map, across all species]
CO2; Pyruvate; Acetyl-CoA; Acetate; Oxaloacetate; Glycine; Glyoxylate; Formate; L-Serine; Formaldehyde; Phosphoenolpyruvate; L-Tyrosine; D-Fructose 6-phosphate; Tetrahydrofolate; Glycerone phosphate; D-Glyceraldehyde 3-phosphate; Methanol; 5,10-Methylenetetrahydrofolate; (S)-Malate; Hydroxypyruvate; Glycerone; 3-Phospho-D-glycerate; D-Ribulose 5-phosphate; Methylamine; Acetyl phosphate; D-Xylulose 5-phosphate; CO; D-Glycerate; 2-Oxoadipate; D-Fructose 1,6-bisphosphate; Tyramine; Dimethylamine; Trimethylamine; Sulfoacetaldehyde; 2-Phospho-D-glycerate; Methanofuran; Coenzyme F420; Formylmethanofuran; O-Phospho-L-serine; S-Formylglutathione; N-Methyl-L-glutamate; Reduced coenzyme F420; Trimethylamine N-oxide; 5,6,7,8-Tetrahydromethanopterin; 5-Formyl-5,6,7,8-tetrahydromethanopterin; Methane; 3-Phosphonooxypyruvate; Coenzyme M; 2-(Methylthio)ethanesulfonate; 5,10-Methenyltetrahydromethanopterin; L-Malyl-CoA; 5,10-Methylenetetrahydromethanopterin; 5-Methyl-5,6,7,8-tetrahydromethanopterin; Coenzyme B; 5-Amino-6-(1-D-ribitylamino)uracil; Coenzyme M 7-mercaptoheptanoylthreonine-phosphate heterodisulfide; 3-Sulfopyruvate; D-arabino-Hex-3-ulose 6-phosphate; (2R)-O-Phospho-3-sulfolactate; (2R)-3-Sulfolactate; S-(Hydroxymethyl)glutathione; (R)-(Homo)2-citrate; 2-Oxopimelate; 2-Oxosuberate; 7-Oxoheptanoic acid; 7-Mercaptoheptanoic acid; 7-Mercaptoheptanoylthreonine; (-)-threo-Iso(homo)2-citrate; (R)-(Homo)3-citrate; (-)-threo-Iso(homo)3-citrate; 5-Methyl-H4SPT; Tetrahydrosarcinapterin; Coenzyme F420-3; Coenzyme F420-1; Coenzyme F420-0; 7,8-Didemethyl-8-hydroxy-5-deazariboflavin; (2S)-Lactyl-2-diphospho-5'-guanosine; (2S)-2-Phospholactate; cis-(Homo)2-aconitate; cis-(Homo)3-aconitate; gamma-Glutamyltyramine; (5-Formylfuran-3-yl)methyl phosphate; [5-(Aminomethyl)furan-3-yl]methyl phosphate; [5-(Aminomethyl)furan-3-yl]methyl diphosphate; (4-{4-[2-(gamma-L-Glutamylamino)ethyl]phenoxymethyl}furan-2-yl)methanamine; 5-Amino-5-(4-hydroxybenzyl)-6-(D-ribitylimino)-5,6-dihydrouracil; Dehydro coenzyme F420-0; Enolpyruvoyl-2-diphospho-5'-guanosine

[Modules complete in this genome]
* Serine biosynthesis, glycerate-3P => serine (M00020)

[Related pathways]
* Glycolysis / Gluconeogenesis; Pentose phosphate pathway; Glycine, serine and threonine metabolism; Lysine biosynthesis; Glyoxylate and dicarboxylate metabolism; Other carbon fixation pathways; Riboflavin metabolism; Folate biosynthesis; Nitrogen metabolism; Sulfur metabolism
